Pyrimidine degradation in Advenella kashmirensis WT001

Genome GCF_000219915.2 (Betaproteobacteria); 6 of 7 orthologous groups present.

- SsuD, Pyrimidine monooxygenase RutA (COG2141; EC 1.14.99.46): TKWG_RS00140 (WP_202947779.1, 319 aa), TKWG_RS08920 (WP_014750520.1, 334 aa), TKWG_RS19195 (WP_014752432.1, 353 aa), TKWG_RS23900 (WP_202947758.1, 226 aa), TKWG_RS23905 (WP_238534372.1, 212 aa)
  (1) uracil + FMNH2 + NADH + O2 = (Z)-3-ureidoacrylate + FMN + NAD(+) + H2O + H(+). (2) thymine + FMNH2 + NADH + O2 = (Z)-2-methylureidoacrylate + FMN + NAD(+) + H2O + H(+)
- PncA, Ureidoacrylate amidohydrolase (COG1335; EC 3.5.1.110): TKWG_RS00105 (WP_014748848.1, 217 aa), TKWG_RS00520 (WP_014748929.1, 211 aa), TKWG_RS00890 (WP_014748998.1, 211 aa), TKWG_RS01165 (WP_014749057.1, 189 aa), TKWG_RS02335 (WP_014749280.1, 183 aa), TKWG_RS11305 (WP_014750959.1, 179 aa), TKWG_RS12505 (WP_041709481.1, 222 aa), TKWG_RS13905 (WP_014751440.1, 209 aa)
  (1) (Z)-3-ureidoacrylate + H2O + H(+) = (Z)-3-aminoacrylate + NH4(+) + CO2. (2) (Z)-2-methylureidoacrylate + H2O + H(+) = (Z)-2-methylaminoacrylate + NH4(+) + CO2
- RidA, Enamine deaminase RidA (COG0251; EC 3.5.99.10): TKWG_RS00270 (WP_014748876.1, 134 aa), TKWG_RS04485 (WP_014749686.1, 117 aa), TKWG_RS07890 (WP_014750337.1, 116 aa), TKWG_RS09230 (WP_014750576.1, 128 aa), TKWG_RS16300 (WP_014751896.1, 140 aa), TKWG_RS17195 (WP_014752056.1, 131 aa)
  (1) 2-iminobutanoate + H2O = 2-oxobutanoate + NH4(+). (2) 2-iminopropanoate + H2O = pyruvate + NH4(+)
- NfnB, Malonic semialdehyde reductase (COG0778; EC 1.1.1.298): TKWG_RS02080 (WP_014749235.1, 237 aa), TKWG_RS09805 (WP_014750686.1, 193 aa), TKWG_RS15570 (WP_014751752.1, 204 aa), TKWG_RS17445 (WP_014752099.1, 265 aa)
  3-hydroxypropanoate + NADP(+) = 3-oxopropanoate + NADPH + H(+)
- YdfG, 3-hydroxy acid dehydrogenase (COG4221; 1.1.1.298;EC 1.1.1.381): TKWG_RS06325 (WP_014750054.1, 244 aa), TKWG_RS09165 (WP_238534402.1, 255 aa)
  3-hydroxypropanoate + NADP(+) = 3-oxopropanoate + NADPH + H(+); L-allo-threonine + NADP(+) = aminoacetone + CO2 + NADPH
- RutF, NADH-flavin reductase (COG1853; EC 1.5.1.42): TKWG_RS01755 (WP_041708896.1, 207 aa), TKWG_RS06490 (WP_014750086.1, 173 aa), TKWG_RS13205 (WP_014751307.1, 211 aa), TKWG_RS15780 (WP_014751790.1, 192 aa), TKWG_RS16975 (WP_014752016.1, 169 aa), TKWG_RS17205 (WP_014752057.1, 205 aa), TKWG_RS19095 (WP_014752409.1, 168 aa), TKWG_RS19190 (WP_014752431.1, 264 aa)
  FMNH2 + NAD(+) = FMN + NADH + 2 H(+)
Not found in this genome: UraA (COG2233)
